7-cyano-7-deazaguanine biosynthesis in Reticulibacter mediterranei

Class: Purine metabolism. Proteins placed by automatic annotation (unreviewed entries).

Member: 6-carboxytetrahydropterin synthase (EC 4.1.2.50). Genes: KSF_070800 (A0A8J3IUJ4), KSF_026670 (A0A8J3MZ03), KSF_067550 (A0A8J3N722)
  7,8-dihydroneopterin 3'-triphosphate + H2O = 6-carboxy-5,6,7,8-tetrahydropterin + triphosphate + acetaldehyde + 2 H(+) [RHEA:27966]
Member: 7-cyano-7-deazaguanine synthase (EC 6.3.4.20). Genes: queC (KSF_070790, A0A8J3IM24)
  7-carboxy-7-carbaguanine + NH4(+) + 2 ATP = 7-cyano-7-carbaguanine + 2 AMP + 2 diphosphate + 2 H(+) [RHEA:27982]
